altered insulin secretion pathway
Ictidomys tridecemlineatus, Rat Genome Database Pathway Ontology annotations

An insulin secretion pathway that deviates from what its normal course should be. Altered insulin secretion has been associated with type 2 diabetes mellitus. Multiple defects are thought to underle malfunctions of insulin secretion; the exact molecular mechanisms are only partially understood.

Identifier: PW:0000677
Parent terms: is a altered glucose homeostasis pathway; is a insulin secretion pathway
Evidence codes: ISO sequence orthology

Genes annotated directly (2):
- Abcc8 (ATP binding cassette subfamily C member 8): ISO PMID:17259403
- Kcnj11 (potassium inwardly rectifying channel subfamily J member 11): ISO PMID:15565284; ISO PMID:17259403
